A KEGG organism pathway
Organism: Nautilia sp. PV-1 (Prokaryotes > Bacteria > Campylobacterota > Nautilia)
Derived from the reference map by orthology, which does not show that the pathway is active here.

## Reaction sequence 1
1) Oxaloacetate => Phosphoenolpyruvate. ATP + Oxaloacetate <=> ADP + Phosphoenolpyruvate + CO2 (R00341, EC 4.1.1.49). Catalysed by phosphoenolpyruvate carboxykinase (ATP): pckA (C3L23_00470).
2) Phosphoenolpyruvate <=> 2-Phospho-D-glycerate. 2-Phospho-D-glycerate <=> Phosphoenolpyruvate + H2O (R00658, EC 4.2.1.11). Catalysed by enolase 1/2/3: eno (C3L23_01425).
3) 2-Phospho-D-glycerate <=> 3-Phospho-D-glycerate (R01518, EC 5.4.2.11). Catalysed by 2,3-bisphosphoglycerate-dependent phosphoglycerate mutase: C3L23_04530.
4) 3-Phospho-D-glycerate <=> 3-Phospho-D-glyceroyl phosphate. ATP + 3-Phospho-D-glycerate <=> ADP + 3-Phospho-D-glyceroyl phosphate (R01512, EC 2.7.2.3). Catalysed by phosphoglycerate kinase: pgk (C3L23_02445).
5) 3-Phospho-D-glyceroyl phosphate <=> D-Glyceraldehyde 3-phosphate. D-Glyceraldehyde 3-phosphate + Orthophosphate + NAD+ <=> 3-Phospho-D-glyceroyl phosphate + NADH + H+ (R01061, EC 1.2.1.12). Catalysed by glyceraldehyde 3-phosphate dehydrogenase (phosphorylating): gap (C3L23_02440), gap (C3L23_02345).
6) D-Glyceraldehyde 3-phosphate <=> Glycerone phosphate (R01015, EC 5.3.1.1). Catalysed by triosephosphate isomerase (TIM): C3L23_02450.
7) Glycerone phosphate + D-Glyceraldehyde 3-phosphate <=> D-Fructose 1,6-bisphosphate. D-Fructose 1,6-bisphosphate <=> Glycerone phosphate + D-Glyceraldehyde 3-phosphate (R01068, EC 4.1.2.13). Catalysed by fructose-bisphosphate aldolase, class II: C3L23_03250; fructose-bisphosphate aldolase / 6-deoxy-5-ketofructose 1-phosphate synthase: C3L23_03955.
8) D-Fructose 1,6-bisphosphate => D-Fructose 6-phosphate. D-Fructose 1,6-bisphosphate + H2O <=> D-Fructose 6-phosphate + Orthophosphate (R00762, EC 3.1.3.11). Catalysed by fructose-1,6-bisphosphatase I: C3L23_06550.

## Reaction sequence 2
1) Pyruvate + Thiamin diphosphate => 2-(alpha-Hydroxyethyl)thiamine diphosphate. Pyruvate + Thiamin diphosphate <=> 2-(alpha-Hydroxyethyl)thiamine diphosphate + CO2 (R00014, EC 1.2.4.1). Catalysed by pyruvate dehydrogenase E1 component subunit alpha: C3L23_03985; pyruvate dehydrogenase E1 component subunit beta: C3L23_03980.
2) 2-(alpha-Hydroxyethyl)thiamine diphosphate + Enzyme N6-(lipoyl)lysine <=> [Dihydrolipoyllysine-residue acetyltransferase] S-acetyldihydrolipoyllysine + Thiamin diphosphate (R03270, EC 1.2.4.1). Catalysed by pyruvate dehydrogenase E1 component subunit alpha: C3L23_03985; pyruvate dehydrogenase E1 component subunit beta: C3L23_03980.
3) [Dihydrolipoyllysine-residue acetyltransferase] S-acetyldihydrolipoyllysine <=> Acetyl-CoA + Enzyme N6-(dihydrolipoyl)lysine. Acetyl-CoA + Enzyme N6-(dihydrolipoyl)lysine <=> CoA + [Dihydrolipoyllysine-residue acetyltransferase] S-acetyldihydrolipoyllysine (R02569, EC 2.3.1.12). Catalysed by pyruvate dehydrogenase E2 component (dihydrolipoyllysine-residue acetyltransferase): C3L23_03975.
Alternative to steps 1-3: Pyruvate => Acetyl-CoA. Pyruvate + CoA + NAD+ <=> Acetyl-CoA + CO2 + NADH + H+ (R00209, EC 1.2.1.104). Catalysed by pyruvate dehydrogenase E1 component subunit alpha: C3L23_03985; pyruvate dehydrogenase E1 component subunit beta: C3L23_03980; dihydrolipoyl dehydrogenase: C3L23_03970; pyruvate dehydrogenase E2 component (dihydrolipoyllysine-residue acetyltransferase): C3L23_03975. Alternatively: 2 Reduced ferredoxin + Acetyl-CoA + CO2 + 2 H+ <=> 2 Oxidized ferredoxin + Pyruvate + CoA (R01196, EC 1.2.7.1, 1.2.7.11). Catalysed by pyruvate ferredoxin oxidoreductase alpha subunit: C3L23_01215; pyruvate ferredoxin oxidoreductase beta subunit: C3L23_01220; pyruvate ferredoxin oxidoreductase delta subunit: porD (C3L23_01210); pyruvate ferredoxin oxidoreductase gamma subunit: porC (C3L23_01205); 2-oxoglutarate/2-oxoacid ferredoxin oxidoreductase subunit alpha: C3L23_06470; 2-oxoglutarate/2-oxoacid ferredoxin oxidoreductase subunit beta: C3L23_06465. Alternatively: Pyruvate + CoA + Oxidized flavodoxin <=> Acetyl-CoA + CO2 + Reduced flavodoxin (R10866, EC 1.2.8.1). Catalysed by pyruvate synthase (flavodoxin) subunit C: porC; pyruvate synthase (flavodoxin) subunit D: porD.
4) Enzyme N6-(dihydrolipoyl)lysine <=> Enzyme N6-(lipoyl)lysine. Enzyme N6-(dihydrolipoyl)lysine + NAD+ <=> Enzyme N6-(lipoyl)lysine + NADH + H+ (R07618, EC 1.8.1.4). Catalysed by dihydrolipoyl dehydrogenase: C3L23_03970.

## Reaction sequence 3 (genes listed for only part of it)
1) alpha-D-Glucose => alpha-D-Glucose 6-phosphate. Reaction R01786 or R02189 or R09085. No gene is listed for this step.
2) alpha-D-Glucose 6-phosphate <=> D-Fructose 6-phosphate (R13199, EC 5.3.1.9). Catalysed by glucose-6-phosphate isomerase: C3L23_03160.
3) D-Fructose 6-phosphate => D-Fructose 1,6-bisphosphate. ATP + D-Fructose 6-phosphate <=> ADP + D-Fructose 1,6-bisphosphate (R00756, EC 2.7.1.11). Catalysed by 6-phosphofructokinase 1: C3L23_04000.
4) D-Fructose 1,6-bisphosphate <=> Glycerone phosphate + D-Glyceraldehyde 3-phosphate. Reaction R01068 (C3L23_03250, C3L23_03955), as in step 7 of reaction sequence 1.
5) Glycerone phosphate <=> D-Glyceraldehyde 3-phosphate. Reaction R01015 (C3L23_02450), as in step 6 of reaction sequence 1.
6) D-Glyceraldehyde 3-phosphate <=> 3-Phospho-D-glyceroyl phosphate. Reaction R01061 (gap), as in step 5 of reaction sequence 1.
7) 3-Phospho-D-glyceroyl phosphate <=> 3-Phospho-D-glycerate. Reaction R01512 (pgk), as in step 4 of reaction sequence 1.
8) 3-Phospho-D-glycerate <=> 2-Phospho-D-glycerate. Reaction R01518 (C3L23_04530), as in step 3 of reaction sequence 1.
9) 2-Phospho-D-glycerate <=> Phosphoenolpyruvate. Reaction R00658 (eno), as in step 2 of reaction sequence 1.
10) Phosphoenolpyruvate => Pyruvate. ATP + Pyruvate <=> ADP + Phosphoenolpyruvate (R00200, EC 2.7.1.40). Catalysed by pyruvate kinase: pyk (C3L23_02870).

## Further reactions
alpha-D-Glucose 6-phosphate <=> beta-D-Glucose 6-phosphate (R02739, EC 5.3.1.9). Catalysed by glucose-6-phosphate isomerase: C3L23_03160.
alpha-D-Glucose 6-phosphate <=> beta-D-Fructose 6-phosphate (R02740, EC 5.3.1.9). Catalysed by glucose-6-phosphate isomerase: C3L23_03160.
Pyruvate <=> Phosphoenolpyruvate. ATP + Pyruvate + H2O <=> AMP + Phosphoenolpyruvate + Orthophosphate (R00199, EC 2.7.9.2). Catalysed by pyruvate, water dikinase: C3L23_03945.
Acetyl-CoA => Acetate. ATP + Acetate + CoA <=> ADP + Acetyl-CoA + Orthophosphate (R00229, EC 6.2.1.13). Catalysed by acetate---CoA ligase (ADP-forming): C3L23_03995.
Acetate => Acetyl-CoA. ATP + Acetate + CoA <=> AMP + Diphosphate + Acetyl-CoA (R00235, EC 6.2.1.1). Catalysed by acetyl-CoA synthetase: acs (C3L23_05225).
D-Glucose 1-phosphate <=> alpha-D-Glucose 6-phosphate (R00959, EC 5.4.2.2). Catalysed by phosphomannomutase / phosphoglucomutase: C3L23_06530.

The pathway described above: Glycolysis / Gluconeogenesis - Nautilia sp. PV-1
KEGG pathway nap00010
Class: Metabolism > Carbohydrate metabolism

## Modules complete in this genome
Glycolysis, core module involving three-carbon compounds (M00002)
Gluconeogenesis, oxaloacetate => fructose-6P (M00003)
Pyruvate oxidation, pyruvate => acetyl-CoA (M00307)
